Pathway: alpha-Linolenic acid metabolism - Leucobacter luti
KEGG pathway llut00592
Organism: Leucobacter luti (Prokaryotes > Bacteria > Actinomycetota > Leucobacter)
The steps and any description are KEGG's general ones. This genome's genes are matched to them by orthology.
Class: Metabolism > Lipid metabolism

[Reactions]
OPC8-CoA => trans-2-Enoyl-OPC8-CoA. OPC8-CoA + FAD <=> trans-2-Enoyl-OPC8-CoA + FADH2 (R07888, EC 1.3.3.6). Catalysed by acyl-CoA oxidase: K1X41_12085.
3-Oxo-OPC8-CoA => OPC6-CoA. OPC6-CoA + Acetyl-CoA <=> CoA + 3-Oxo-OPC8-CoA (R07891, EC 2.3.1.16). Catalysed by acetyl-CoA acyltransferase: K1X41_01335.
OPC6-CoA => trans-2-Enoyl-OPC6-CoA. OPC6-CoA + FAD <=> trans-2-Enoyl-OPC6-CoA + FADH2 (R07892, EC 1.3.3.6). Catalysed by acyl-CoA oxidase: K1X41_12085.
3-Oxo-OPC6-CoA => OPC4-CoA. OPC4-CoA + Acetyl-CoA <=> CoA + 3-Oxo-OPC6-CoA (R07895, EC 2.3.1.16). Catalysed by acetyl-CoA acyltransferase: K1X41_01335.
OPC4-CoA => trans-2-Enoyl-OPC4-CoA. OPC4-CoA + FAD <=> trans-2-Enoyl-OPC4-CoA + FADH2 (R07896, EC 1.3.3.6). Catalysed by acyl-CoA oxidase: K1X41_12085.
3-Oxo-OPC4-CoA => (+)-7-Isojasmonic acid CoA. (+)-7-Isojasmonic acid CoA + Acetyl-CoA <=> CoA + 3-Oxo-OPC4-CoA (R07899, EC 2.3.1.16). Catalysed by acetyl-CoA acyltransferase: K1X41_01335.
